Pyruvate fermentation to lactate in Sharpea porci

Class: Fermentation. Proteins placed by automatic annotation (unreviewed entries).

Sub-pathway: (S)-lactate from pyruvate
Step 1 of 1: L-lactate dehydrogenase (EC 1.1.1.27). Genes: ldh (FYJ79_10675, A0A844FXB8)
  (S)-lactate + NAD(+) = pyruvate + NADH + H(+) [RHEA:23444]
